Pathway: Vitamin B6 metabolism - Shewanella algae
KEGG pathway salg00750
Organism: Shewanella algae (Prokaryotes > Bacteria > other Gammaproteobacteria > Shewanella)
Projected from a reference pathway through KEGG orthologs, so not all of it need apply to this organism.
Only part of this genome's gene assignments is listed here.
Class: Metabolism > Metabolism of cofactors and vitamins

[Reactions]
* 2-Oxo-3-hydroxy-4-phosphobutanoate <=> O-Phospho-4-hydroxy-L-threonine. O-Phospho-4-hydroxy-L-threonine + 2-Oxoglutarate <=> 2-Oxo-3-hydroxy-4-phosphobutanoate + L-Glutamate (R05085, EC 2.6.1.52). Catalysed by phosphoserine aminotransferase: BS332_18300.
* O-Phospho-4-hydroxy-L-threonine => 4-Hydroxy-L-threonine. O-Phospho-4-hydroxy-L-threonine + H2O <=> 4-Hydroxy-L-threonine + Orthophosphate (R05086, EC 4.2.3.1). Catalysed by threonine synthase: BS332_00995.

[Modules complete in this genome]
* Pyridoxal phosphate biosynthesis, erythrose-4P => pyridoxal-P (M00124)
